Aminoacyl-tRNA synthetases in Enterobacter cloacae sub cloacae ATCC 13047

Genome GCF_000025565.1 (Gammaproteobacteria); 20 of 26 orthologous groups present.

- AlaS, Alanyl-tRNA synthetase (COG0013; EC 6.1.1.7): ECL_RS20125 (WP_013098436.1, 875 aa)
  tRNA(Ala) + L-alanine + ATP = L-alanyl-tRNA(Ala) + AMP + diphosphate
- AsnS, Aspartyl/asparaginyl-tRNA synthetase (COG0017; EC 6.1.1.22): ECL_RS13380 (WP_029882977.1, 466 aa)
  tRNA(Asn) + L-asparagine + ATP = L-asparaginyl-tRNA(Asn) + AMP + diphosphate + H(+)
- ArgS, Arginyl-tRNA synthetase (COG0018; EC 6.1.1.19): ECL_RS07015 (WP_013096072.1, 577 aa)
  tRNA(Arg) + L-arginine + ATP = L-arginyl-tRNA(Arg) + AMP + diphosphate
- AspS, Aspartyl-tRNA synthetase (COG0173; EC 6.1.1.12): ECL_RS07055 (WP_013096080.1, 590 aa)
  tRNA(Asp) + L-aspartate + ATP = L-aspartyl-tRNA(Asp) + AMP + diphosphate
- CysS, Cysteinyl-tRNA synthetase (COG0215; EC 6.1.1.16): ECL_RS06205 (WP_013095924.1, 461 aa)
  tRNA(Cys) + L-cysteine + ATP = L-cysteinyl-tRNA(Cys) + AMP + diphosphate
- GatA, Asp-tRNAAsn/Glu-tRNAGln amidotransferase A subunit or related amidase (COG0154; EC 6.3.5.7): ECL_RS10775 (WP_013096801.1, 599 aa), ECL_RS13045 (WP_044158617.1, 464 aa)
  L-glutamyl-tRNA(Gln) + L-glutamine + ATP + H2O = L-glutaminyl-tRNA(Gln) + L-glutamate + ADP + phosphate + H(+)
- GlyS, Glycyl-tRNA synthetase beta subunit (COG0751; EC 6.1.1.14): ECL_RS01010 (WP_013094970.1, 689 aa)
  tRNA(Gly) + glycine + ATP = glycyl-tRNA(Gly) + AMP + diphosphate
- HisS, Histidyl-tRNA synthetase (COG0124; EC 6.1.1.21): ECL_RS19195 (WP_013098276.1, 424 aa)
  tRNA(His) + L-histidine + ATP = L-histidyl-tRNA(His) + AMP + diphosphate + H(+)
- IleS, Isoleucyl-tRNA synthetase (COG0060; EC 6.1.1.5): ECL_RS04025 (WP_013095526.1, 938 aa)
  tRNA(Ile) + L-isoleucine + ATP = L-isoleucyl-tRNA(Ile) + AMP + diphosphate
- LeuS, Leucyl-tRNA synthetase (COG0495; EC 6.1.1.4): ECL_RS15045 (WP_013097584.1, 860 aa)
  tRNA(Leu) + L-leucine + ATP = L-leucyl-tRNA(Leu) + AMP + diphosphate
- LysU, Lysyl-tRNA synthetase (class II) (COG1190; EC 6.1.1.6): ECL_RS21020 (WP_013098608.1, 505 aa)
  tRNA(Lys) + L-lysine + ATP = L-lysyl-tRNA(Lys) + AMP + diphosphate
- MetG, Methionyl-tRNA synthetase (COG0143; EC 6.1.1.10): ECL_RS16990 (WP_013097928.1, 677 aa)
  tRNA(Met) + L-methionine + ATP = L-methionyl-tRNA(Met) + AMP + diphosphate
- PheS, Phenylalanyl-tRNA synthetase alpha subunit (COG0016; EC 6.1.1.20): ECL_RS11835 (WP_013097003.1, 327 aa)
  tRNA(Phe) + L-phenylalanine + ATP = L-phenylalanyl-tRNA(Phe) + AMP + diphosphate + H(+)
- PheT, Phenylalanyl-tRNA synthetase beta subunit (COG0072; EC 6.1.1.20): ECL_RS11830 (WP_013097002.1, 795 aa)
  tRNA(Phe) + L-phenylalanine + ATP = L-phenylalanyl-tRNA(Phe) + AMP + diphosphate + H(+)
- ProS, Prolyl-tRNA synthetase (COG0442; EC 6.1.1.15): ECL_RS04820 (WP_013095675.1, 572 aa)
  tRNA(Pro) + L-proline + ATP = L-prolyl-tRNA(Pro) + AMP + diphosphate
- SerS, Seryl-tRNA synthetase (COG0172; EC 6.1.1.11): ECL_RS13545 (WP_008499983.1, 430 aa)
  (1) tRNA(Ser) + L-serine + ATP = L-seryl-tRNA(Ser) + AMP + diphosphate + H(+). (2) tRNA(Sec) + L-serine + ATP = L-seryl-tRNA(Sec) + AMP + diphosphate + H(+)
- TrpS, Tryptophanyl-tRNA synthetase (COG0180; EC 6.1.1.2): ECL_RS03380 (WP_013095402.1, 333 aa), ECL_RS23690 (WP_013099067.1, 334 aa)
  tRNA(Trp) + L-tryptophan + ATP = L-tryptophyl-tRNA(Trp) + AMP + diphosphate + H(+)
- TyrS, Tyrosyl-tRNA synthetase (COG0162; EC 6.1.1.1): ECL_RS11345 (WP_014831636.1, 424 aa)
  tRNA(Tyr) + L-tyrosine + ATP = L-tyrosyl-tRNA(Tyr) + AMP + diphosphate + H(+)
- ThrS, Threonyl-tRNA synthetase (COG0441; EC 6.1.1.3): ECL_RS11860 (WP_013097005.1, 642 aa)
  tRNA(Thr) + L-threonine + ATP = L-threonyl-tRNA(Thr) + AMP + diphosphate + H(+)
- ValS, Valyl-tRNA synthetase (COG0525; EC 6.1.1.9): ECL_RS22925 (WP_013098952.1, 951 aa)
  tRNA(Val) + L-valine + ATP = L-valyl-tRNA(Val) + AMP + diphosphate
Not found in this genome: GatB (COG0064), GatC (COG0721), GlyQ (COG0752), GRS1 (COG0423), LysS (COG1384), SepRS (COG2024)
